Lipoprotein biosynthesis (diacylglyceryl transfer) in Cycloclasticus zancles 78-ME

Class: Protein modification. Proteins placed by automatic annotation (unreviewed entries).

Member: phosphatidylglycerol--prolipoprotein diacylglyceryl transferase (EC 2.5.1.145). Genes: lgt (CYCME_0573, S5T5T2)
  L-cysteinyl-[prolipoprotein] + a 1,2-diacyl-sn-glycero-3-phospho-(1'-sn-glycerol) = an S-1,2-diacyl-sn-glyceryl-L-cysteinyl-[prolipoprotein] + sn-glycerol 1-phosphate + H(+) [RHEA:56712]
